Protein glycosylation in Sphingomonas hengshuiensis

Class: Protein modification. Proteins placed by automatic annotation (unreviewed entries).

Other members. Genes: TS85_03370 (A0A7U4LE47)
